Organism: Olea europaea
Source: MapMan bin assignment (PLAZA 5.0)

Subunit U2AF1/U2AF35 (7):
Oeu008379.1 Oeu050175.1 Oeu008378.1 Oeu040544.2 Oeu035768.1 Oeu064735.1 Oeu023855.2

Large subunit U2AF2/U2AF65 (3):
Oeu007445.5, Oeu035537.1, Oeu043698.3

MapMan bin: RNA processing > pre-mRNA splicing > U2-type-intron-specific major spliceosome > U2 small nuclear ribonucleoprotein particle (snRNP) > U2AF pre-RNA splicing auxiliary factor heterodimer
Identifier: 16.2.1.2.11
Parent bin: RNA processing > pre-mRNA splicing > U2-type-intron-specific major spliceosome > U2 small nuclear ribonucleoprotein particle (snRNP)
Child terms with annotated genes: RNA processing > pre-mRNA splicing > U2-type-intron-specific major spliceosome > U2 small nuclear ribonucleoprotein particle (snRNP) > U2AF pre-RNA splicing auxiliary factor heterodimer > small subunit U2AF1/U2AF35 (7); RNA processing > pre-mRNA splicing > U2-type-intron-specific major spliceosome > U2 small nuclear ribonucleoprotein particle (snRNP) > U2AF pre-RNA splicing auxiliary factor heterodimer > large subunit U2AF2/U2AF65 (3)
